Phosphatidylinositol phosphate biosynthesis in Todus mexicanus

Class: Phospholipid metabolism. Proteins placed by automatic annotation (unreviewed entries).

Member: phosphatidylinositol-4,5-bisphosphate 3-kinase (EC 2.7.1.153). Genes: Pik3cd (TODMEX_R01155, A0A851DM97)
  a 1,2-diacyl-sn-glycero-3-phospho-(1D-myo-inositol-4,5-bisphosphate) + ATP = a 1,2-diacyl-sn-glycero-3-phospho-(1D-myo-inositol-3,4,5-trisphosphate) + ADP + H(+) [RHEA:21292]
